Organism: Medicago truncatula
Source: MapMan bin assignment (PLAZA 5.0)

Genes assigned to this bin (1):
- Medtr2g007650

MapMan bin: Lipid metabolism > lipid degradation > triacylglycerol lipase activities > diacyl-/triacylglycerol lipase activities > lipase (ATGL)
Identifier: 5.7.1.2.4
Parent bin: Lipid metabolism > lipid degradation > triacylglycerol lipase activities > diacyl-/triacylglycerol lipase activities
